EMBL GEMs Desulfohalobium retbaense DSM 5692: Tyrosine, Tryptophan, and Phenylalanine Metabolism
Organism: Desulfohalobium retbaense DSM 5692
22 reactions and 29 genes.
The model file names no subsystems; reactions are grouped by the subsystem or pathway that their identifiers have in BiGG, VMH, KEGG or MetaCyc, so a group may be only a fragment of its pathway.

reaction | equation | compartment | EC | gene rule | PMID
3-deoxy-D-arabino-heptulosonate 7-phosphate synthetase | D-Erythrose 4-phosphate + H2O + Phosphoenolpyruvate -> 2-Dehydro-3-deoxy-D-arabino-heptonate 7-phosphate + Phosphate | cytosol | 2.5.1.54 | - | -
3-dehydroquinate synthase | 2-Dehydro-3-deoxy-D-arabino-heptonate 7-phosphate -> 3-Dehydroquinate + Phosphate | cytosol | 4.2.3.4 | - | -
3-dehydroquinate dehydratase, irreversible | 3-Dehydroquinate -> 3-Dehydroshikimate + H2O | cytosol | 4.2.1.10 | WP_015751735.1 | -
Shikimate dehydrogenase | 3-Dehydroshikimate + H+ + NADPH <-> NADP+ + Shikimate | cytosol | 1.1.1.282 | WP_015750549.1 | -
Shikimate kinase | ATP + Shikimate -> ADP + H+ + Shikimate 5-phosphate | cytosol | 2.7.1.71 | WP_015751822.1 or WP_041282242.1 | -
3-phosphoshikimate 1-carboxyvinyltransferase | Phosphoenolpyruvate + Shikimate 5-phosphate <-> 5-O-(1-Carboxyvinyl)-3-phosphoshikimate + Phosphate | cytosol | 2.5.1.19 | WP_015750578.1 or WP_015752195.1 | -
Chorismate synthase | 5-O-(1-Carboxyvinyl)-3-phosphoshikimate -> Chorismate + Phosphate | cytosol | 4.2.3.5 | WP_015752596.1 | -
Anthranilate synthase | Chorismate + L-Glutamine -> Anthranilate + L-Glutamate + H+ + Pyruvate | cytosol | 4.1.3.27 | WP_015750580.1 or WP_015750582.1 or (WP_015750580.1 and WP_015750581.1) | -
Anthranilate phosphoribosyltransferase | Anthranilate + 5-Phospho-alpha-D-ribose 1-diphosphate -> Diphosphate + N-(5-Phospho-D-ribosyl)anthranilate | cytosol | 2.4.2.18 | WP_015750580.1 or WP_015750582.1 | -
Phosphoribosylanthranilate isomerase (irreversible) | N-(5-Phospho-D-ribosyl)anthranilate -> 1-(2-Carboxyphenylamino)-1-deoxy-D-ribulose 5-phosphate | cytosol | 5.3.1.24 | WP_015750716.1 or WP_052293315.1 | -
Indole-3-glycerol-phosphate synthase | 1-(2-Carboxyphenylamino)-1-deoxy-D-ribulose 5-phosphate + H+ -> C'-(3-Indolyl)-glycerol 3-phosphate + CO2 + H2O | cytosol | 4.1.1.48 | WP_015750583.1 | -
Tryptophan synthase (indoleglycerol phosphate) | C'-(3-Indolyl)-glycerol 3-phosphate + L-Serine -> Glyceraldehyde 3-phosphate + H2O + L-Tryptophan | cytosol | 4.2.1.20 | WP_015750586.1 or (WP_015750585.1 and WP_015750586.1) or (WP_015750586.1 and WP_015751247.1) | -
Tryptophan synthase (indoleglycerol phosphate) | C'-(3-Indolyl)-glycerol 3-phosphate -> Glyceraldehyde 3-phosphate + Indole | cytosol | 4.2.1.20 | WP_015750586.1 | -
Tryptophan synthase (indole) | Indole + L-Serine -> H2O + L-Tryptophan | cytosol | 4.2.1.20 | WP_015750585.1 or WP_015751247.1 | -
Phenylalanine transaminase | 2-Oxoglutarate + L-Phenylalanine <-> L-Glutamate + Phenylpyruvate | cytosol | 2.6.1.9 | WP_015750540.1 or WP_015750960.1 or WP_015751524.1 or WP_015751786.1 or WP_015751881.1 or WP_015752453.1 or WP_015752622.1 | -
Tyrosine transaminase | 2-Oxoglutarate + L-Tyrosine <-> 3-(4-Hydroxyphenyl)pyruvate + L-Glutamate | cytosol | 2.6.1.1, 2.6.1.5, 2.6.1.57 | WP_015750540.1 or WP_015751524.1 or WP_015751786.1 or WP_015751881.1 or WP_015752453.1 or WP_015752622.1 | -
Indolepyruvate ferredoxin oxidoreductase (hydroxyphenylpyvurate) | 3-(4-Hydroxyphenyl)pyruvate + CoA + Ferredoxin (oxidized form 4:2) <-> CO2 + H+ + 4 Hydroxyphenylacetyl CoA C29H42N7O18P3S + Ferredoxin (reduced form 4:2) | cytosol | - | WP_015750550.1 and WP_015750551.1 and WP_015750552.1 and WP_015750553.1 | -
Indolepyruvate ferredoxin oxidoreductase (phenylpyvurate) | CoA + Phenylpyruvate + Ferredoxin (oxidized form 4:2) <-> CO2 + H+ + Phenylacetyl-CoA + Ferredoxin (reduced form 4:2) | cytosol | - | WP_015750550.1 and WP_015750551.1 and WP_015750552.1 and WP_015750553.1 | -
Indolepyruvate ferredoxin oxidoreductase | CoA + Indolepyruvate + Ferredoxin (oxidized form 4:2) <-> CO2 + H+ + Ferredoxin (reduced form 4:2) + S-2-(indol-3-yl)acetyl-CoA | cytosol | - | WP_015750550.1 and WP_015750551.1 and WP_015750552.1 and WP_015750553.1 | -
Chorismate mutase | Chorismate -> Prephenate | cytosol | 5.4.99.5 | WP_015750577.1 or WP_083777249.1 | -
Prephenate dehydrogenase | NAD+ + Prephenate -> 3-(4-Hydroxyphenyl)pyruvate + CO2 + NADH | cytosol | 1.3.1.12 | WP_083777249.1 | -
Prephenate dehydratase | H+ + Prephenate -> CO2 + H2O + Phenylpyruvate | cytosol | 4.2.1.91 | WP_015750577.1 | -